Organism: Daucus carota
Source: MapMan bin assignment (PLAZA 5.0)

Transcription (6):
DCAR_007396, DCAR_023453, DCAR_002573, DCAR_007397, DCAR_000720, DCAR_002571

Post-transcriptional modification (15):
DCAR_023894, DCAR_019823, DCAR_007811, DCAR_003150, DCAR_003645, DCAR_005490, DCAR_019194, DCAR_020218, DCAR_017320, DCAR_006628, DCAR_021613, DCAR_025277, DCAR_014174, DCAR_016408, DCAR_012988

Processing factor (1):
DCAR_007660

Processing factor (2):
DCAR_007109, DCAR_004727

Processing factor (1):
DCAR_017989

RNA helicase (1):
DCAR_020876

RNA endonuclease (2):
DCAR_005368, DCAR_017055

ITS1 removal (4):
DCAR_000603, DCAR_019543, DCAR_020982, DCAR_029081

ITS2 removal (3):
DCAR_002098 DCAR_027042 DCAR_026093

MapMan bin: Protein biosynthesis > ribosome biogenesis > rRNA biosynthesis
Identifier: 17.1.1
Parent bin: Protein biosynthesis > ribosome biogenesis
Child terms with annotated genes: Protein biosynthesis > ribosome biogenesis > rRNA biosynthesis > rRNA transcription (6); Protein biosynthesis > ribosome biogenesis > rRNA biosynthesis > post-transcriptional rRNA modification (15); Protein biosynthesis > ribosome biogenesis > rRNA biosynthesis > rRNA processing factor (APUM23) (1); Protein biosynthesis > ribosome biogenesis > rRNA biosynthesis > rRNA processing factor (IRP1) (2); Protein biosynthesis > ribosome biogenesis > rRNA biosynthesis > rRNA processing factor (RRP1) (1); Protein biosynthesis > ribosome biogenesis > rRNA biosynthesis > RNA helicase (ROK1) (1); Protein biosynthesis > ribosome biogenesis > rRNA biosynthesis > RNA endonuclease (FCF1) (2); Protein biosynthesis > ribosome biogenesis > rRNA biosynthesis > ITS1 rRNA removal (4); Protein biosynthesis > ribosome biogenesis > rRNA biosynthesis > ITS2 rRNA removal (3)
